Ubiquinone and other terpenoid-quinone biosynthesis - Pseudomonas asgharzadehiana
KEGG pathway pasg00130
Organism: Pseudomonas asgharzadehiana (Prokaryotes > Bacteria > other Gammaproteobacteria > Pseudomonas)
Derived from the reference map by orthology, which does not show that the pathway is active here.
Class: Metabolism > Metabolism of cofactors and vitamins

[Ubiquinone biosynthesis, prokaryotes, chorismate (+ polyprenyl-PP) => ubiquinol (module M00117, complete in this genome)]
Step 1: Chorismate <=> 4-Hydroxybenzoate. 4-Hydroxybenzoate + Pyruvate <=> Chorismate (R01302, EC 4.1.3.40). Catalysed by chorismate lyase: KSS96_00375.
Step 2: 4-Hydroxybenzoate + all-trans-Polyprenyl diphosphate => 4-Hydroxy-3-polyprenylbenzoate. all-trans-Polyprenyl diphosphate + 4-Hydroxybenzoate <=> 4-Hydroxy-3-polyprenylbenzoate + Diphosphate (R05000, EC 2.5.1.39). Catalysed by 4-hydroxybenzoate polyprenyltransferase: ubiA (KSS96_00380).
Step 3: 4-Hydroxy-3-polyprenylbenzoate => 2-Polyprenylphenol. 2-Polyprenylphenol + CO2 <=> 4-Hydroxy-3-polyprenylbenzoate (R04985, EC 4.1.1.98). Catalysed by 4-hydroxy-3-polyprenylbenzoate decarboxylase: ubiD (KSS96_27570); flavin prenyltransferase: ubiX (KSS96_25350).
Step 4: 2-Polyprenylphenol => 2-Polyprenyl-6-hydroxyphenol. 2-Polyprenylphenol + NADPH + H+ + Oxygen <=> 2-Polyprenyl-6-hydroxyphenol + NADP+ + H2O (R08768, EC 1.14.13.240). Catalysed by 2-polyprenylphenol 6-hydroxylase: KSS96_27465.
Step 5: 2-Polyprenyl-6-hydroxyphenol => 2-Polyprenyl-6-methoxyphenol. 2-Polyprenyl-6-hydroxyphenol + S-Adenosyl-L-methionine <=> 2-Polyprenyl-6-methoxyphenol + S-Adenosyl-L-homocysteine (R08769, EC 2.1.1.222). Catalysed by 2-polyprenyl-6-hydroxyphenyl methylase / 3-demethylubiquinone-9 3-methyltransferase: KSS96_08710.
Step 6: 2-Polyprenyl-6-methoxyphenol => 2-Methoxy-6-all-trans-polyprenyl-1,4-benzoquinol. 2-Polyprenyl-6-methoxyphenol + Oxygen <=> 2-Methoxy-6-all-trans-polyprenyl-1,4-benzoquinol + H2O (R12658, EC 1.14.13.-). Catalysed by 2-octaprenyl-6-methoxyphenol hydroxylase: ubiH (KSS96_27475).
Step 7: 2-Methoxy-6-all-trans-polyprenyl-1,4-benzoquinol => 5-Methoxy-2-methyl-3-(all-trans-polyprenyl)benzene-1,4-diol. S-Adenosyl-L-methionine + 2-Methoxy-6-all-trans-polyprenyl-1,4-benzoquinol <=> S-Adenosyl-L-homocysteine + 5-Methoxy-2-methyl-3-(all-trans-polyprenyl)benzene-1,4-diol (R09737, EC 2.1.1.201). Catalysed by demethylmenaquinone methyltransferase / 2-methoxy-6-polyprenyl-1,4-benzoquinol methylase: ubiE (KSS96_02865).
Step 8: 5-Methoxy-2-methyl-3-(all-trans-polyprenyl)benzene-1,4-diol => 3-Demethylubiquinol. 5-Methoxy-2-methyl-3-(all-trans-polyprenyl)benzene-1,4-diol + Reduced acceptor + Oxygen <=> 3-Demethylubiquinol + Acceptor + H2O (R12067, EC 1.14.99.60). Catalysed by 3-demethoxyubiquinol 3-hydroxylase: coq7 (KSS96_25965).
Step 9: 3-Demethylubiquinol => Ubiquinol. S-Adenosyl-L-methionine + 3-Demethylubiquinol <=> S-Adenosyl-L-homocysteine + Ubiquinol (R12657, EC 2.1.1.64). Catalysed by 2-polyprenyl-6-hydroxyphenyl methylase / 3-demethylubiquinone-9 3-methyltransferase: KSS96_08710.

[Further reactions]
  1,4-Dihydroxy-2-naphthoyl-CoA => 1,4-Dihydroxy-2-naphthoate. 1,4-Dihydroxy-2-naphthoyl-CoA + H2O <=> 1,4-Dihydroxy-2-naphthoate + CoA (R07262, EC 3.1.2.28). Catalysed by 1,4-dihydroxy-2-naphthoyl-CoA hydrolase: KSS96_09570.
  Demethylmenaquinol => Menaquinol. Demethylmenaquinol + S-Adenosyl-L-methionine <=> Menaquinol + S-Adenosyl-L-homocysteine (R09736, EC 2.1.1.163). Catalysed by demethylmenaquinone methyltransferase / 2-methoxy-6-polyprenyl-1,4-benzoquinol methylase: ubiE.
  Phylloquinone => Phylloquinol. Phylloquinone + NADH + H+ <=> Phylloquinol + NAD+ (R03816, EC 1.6.5.2). Catalysed by NAD(P)H dehydrogenase (quinone): KSS96_13910, KSS96_22765; NAD(P)H dehydrogenase (quinone): wrbA (KSS96_17625).
  Links 2-Polyprenyl-3-methyl-6-methoxy-1,4-benzoquinone and 2-Polyprenyl-3-methyl-5-hydroxy-6-methoxy-1,4-benzoquinone. 2-Polyprenyl-3-methyl-6-methoxy-1,4-benzoquinone + Reduced acceptor + Oxygen <=> 2-Polyprenyl-3-methyl-5-hydroxy-6-methoxy-1,4-benzoquinone + Acceptor + H2O (R08775, EC 1.14.13.-). Catalysed by 3-demethoxyubiquinol 3-hydroxylase: coq7.
  Menaquinone => Menaquinol. Menaquinone + H+ + NADH <=> Menaquinol + NAD+ (R02964, EC 1.6.5.2). Catalysed by NAD(P)H dehydrogenase (quinone): KSS96_13910, KSS96_22765; NAD(P)H dehydrogenase (quinone): wrbA.
  3-(4-Hydroxyphenyl)pyruvate => Homogentisate. 3-(4-Hydroxyphenyl)pyruvate + Oxygen <=> Homogentisate + CO2 (R02521, EC 1.13.11.27). Catalysed by 4-hydroxyphenylpyruvate dioxygenase: hppD (KSS96_15330).
  4-Hydroxybenzoyl-CoA => 4-Hydroxybenzoate. 4-Hydroxybenzoyl-CoA + H2O <=> 4-Hydroxybenzoate + CoA (R01301, EC 3.1.2.23). Catalysed by 4-hydroxybenzoyl-CoA thioesterase: ybgC (KSS96_22810).
  2-Polyprenyl-6-methoxyphenol + Oxygen <=> 2-Polyprenyl-6-methoxy-1,4-benzoquinone + H2O (R08773, EC 1.14.13.-). Catalysed by 2-octaprenyl-6-methoxyphenol hydroxylase: ubiH.
  2-Polyprenyl-6-methoxy-1,4-benzoquinone + S-Adenosyl-L-methionine <=> 2-Polyprenyl-3-methyl-6-methoxy-1,4-benzoquinone + S-Adenosyl-L-homocysteine (R08774). Catalysed by demethylmenaquinone methyltransferase / 2-methoxy-6-polyprenyl-1,4-benzoquinol methylase: ubiE.

[Modules complete in this genome]
  Ubiquinone biosynthesis, prokaryotes, chorismate (+ polyprenyl-PP) => ubiquinol (M00117)
  Ubiquinone biosynthesis, O2-independent, prokaryotes, chorismate (+ polyprenyl-PP) => ubiquinol (M00989)
